A KEGG organism pathway
Organism: Bradyrhizobium symbiodeficiens (Prokaryotes > Bacteria > Alphaproteobacteria > Bradyrhizobium)
Derived from the reference map by orthology, which does not show that the pathway is active here.

Reaction sequence 1 (genes listed for only part of it)
1. Palmitoyl-CoA => trans-Hexadec-2-enoyl-CoA. Palmitoyl-CoA + FAD <=> trans-Hexadec-2-enoyl-CoA + FADH2 (R01279, EC 1.3.8.7, 1.3.99.-). Catalysed by acyl-CoA dehydrogenase: CIT39_24860, CIT39_08290, CIT39_11290, CIT39_08570, CIT39_29660, CIT39_29785, CIT39_22845, CIT39_18610, CIT39_10770, CIT39_00145, CIT39_00240, CIT39_03590, CIT39_03735, CIT39_08325; acyl-CoA dehydrogenase: CIT39_05390.
2. trans-Hexadec-2-enoyl-CoA <=> (S)-3-Hydroxyhexadecanoyl-CoA. (S)-3-Hydroxyhexadecanoyl-CoA <=> trans-Hexadec-2-enoyl-CoA + H2O (R04738, EC 4.2.1.17). Catalysed by enoyl-CoA hydratase: CIT39_08790; 3-hydroxyacyl-CoA dehydrogenase / enoyl-CoA hydratase / 3-hydroxybutyryl-CoA epimerase: CIT39_05400, CIT39_00655.
3. (S)-3-Hydroxyhexadecanoyl-CoA <=> 3-Oxopalmitoyl-CoA. (S)-3-Hydroxyhexadecanoyl-CoA + NAD+ <=> 3-Oxopalmitoyl-CoA + NADH + H+ (R04737, EC 1.1.1.35). Catalysed by 3-hydroxyacyl-CoA dehydrogenase / enoyl-CoA hydratase / 3-hydroxybutyryl-CoA epimerase: CIT39_05400, CIT39_00655; 3-hydroxyacyl-CoA dehydrogenase: CIT39_27065.
4. 3-Oxopalmitoyl-CoA <=> Tetradecanoyl-CoA + Acetyl-CoA. Reaction R03991. No gene is listed for this step.
5. Tetradecanoyl-CoA => trans-Tetradec-2-enoyl-CoA. Tetradecanoyl-CoA + FAD <=> trans-Tetradec-2-enoyl-CoA + FADH2 (R03990, EC 1.3.8.7, 1.3.99.-). Catalysed by acyl-CoA dehydrogenase: CIT39_24860, CIT39_08290, CIT39_11290, CIT39_08570, CIT39_29660, CIT39_29785, CIT39_22845, CIT39_18610, CIT39_10770, CIT39_00145, CIT39_00240, CIT39_03590, CIT39_03735, CIT39_08325; acyl-CoA dehydrogenase: CIT39_05390.
6. trans-Tetradec-2-enoyl-CoA <=> (S)-3-Hydroxytetradecanoyl-CoA. (S)-3-Hydroxytetradecanoyl-CoA <=> trans-Tetradec-2-enoyl-CoA + H2O (R04740, EC 4.2.1.17). Catalysed by enoyl-CoA hydratase: CIT39_08790; 3-hydroxyacyl-CoA dehydrogenase / enoyl-CoA hydratase / 3-hydroxybutyryl-CoA epimerase: CIT39_05400, CIT39_00655.
7. (S)-3-Hydroxytetradecanoyl-CoA <=> 3-Oxotetradecanoyl-CoA. (S)-3-Hydroxytetradecanoyl-CoA + NAD+ <=> 3-Oxotetradecanoyl-CoA + NADH (R04739, EC 1.1.1.35). Catalysed by 3-hydroxyacyl-CoA dehydrogenase / enoyl-CoA hydratase / 3-hydroxybutyryl-CoA epimerase: CIT39_05400, CIT39_00655; 3-hydroxyacyl-CoA dehydrogenase: CIT39_27065.
8. 3-Oxotetradecanoyl-CoA <=> Lauroyl-CoA + Acetyl-CoA. Reaction R03858. No gene is listed for this step.
9. Lauroyl-CoA => 2-trans-Dodecenoyl-CoA. Lauroyl-CoA + FAD <=> 2-trans-Dodecenoyl-CoA + FADH2 (R03857, EC 1.3.8.7, 1.3.99.-). Catalysed by acyl-CoA dehydrogenase: CIT39_24860, CIT39_08290, CIT39_11290, CIT39_08570, CIT39_29660, CIT39_29785, CIT39_22845, CIT39_18610, CIT39_10770, CIT39_00145, CIT39_00240, CIT39_03590, CIT39_03735, CIT39_08325; acyl-CoA dehydrogenase: CIT39_05390.
10. 2-trans-Dodecenoyl-CoA <=> (S)-3-Hydroxydodecanoyl-CoA. (S)-3-Hydroxydodecanoyl-CoA <=> 2-trans-Dodecenoyl-CoA + H2O (R04170, EC 4.2.1.17). Catalysed by enoyl-CoA hydratase: CIT39_08790; 3-hydroxyacyl-CoA dehydrogenase / enoyl-CoA hydratase / 3-hydroxybutyryl-CoA epimerase: CIT39_05400, CIT39_00655.
11. (S)-3-Hydroxydodecanoyl-CoA <=> 3-Oxododecanoyl-CoA. (S)-3-Hydroxydodecanoyl-CoA + NAD+ <=> 3-Oxododecanoyl-CoA + NADH + H+ (R04741, EC 1.1.1.35). Catalysed by 3-hydroxyacyl-CoA dehydrogenase / enoyl-CoA hydratase / 3-hydroxybutyryl-CoA epimerase: CIT39_05400, CIT39_00655; 3-hydroxyacyl-CoA dehydrogenase: CIT39_27065.
12. 3-Oxododecanoyl-CoA <=> Decanoyl-CoA + Acetyl-CoA. Reaction R04742. No gene is listed for this step.
13. Decanoyl-CoA => trans-Dec-2-enoyl-CoA. Decanoyl-CoA + FAD <=> trans-Dec-2-enoyl-CoA + FADH2 (R04754, EC 1.3.8.7, 1.3.99.-). Catalysed by acyl-CoA dehydrogenase: CIT39_24860, CIT39_08290, CIT39_11290, CIT39_08570, CIT39_29660, CIT39_29785, CIT39_22845, CIT39_18610, CIT39_10770, CIT39_00145, CIT39_00240, CIT39_03590, CIT39_03735, CIT39_08325; acyl-CoA dehydrogenase: CIT39_05390.
14. trans-Dec-2-enoyl-CoA <=> (S)-Hydroxydecanoyl-CoA. (S)-Hydroxydecanoyl-CoA <=> trans-Dec-2-enoyl-CoA + H2O (R04744, EC 4.2.1.17). Catalysed by enoyl-CoA hydratase: CIT39_08790; 3-hydroxyacyl-CoA dehydrogenase / enoyl-CoA hydratase / 3-hydroxybutyryl-CoA epimerase: CIT39_05400, CIT39_00655.
15. (S)-Hydroxydecanoyl-CoA <=> 3-Oxodecanoyl-CoA. (S)-Hydroxydecanoyl-CoA + NAD+ <=> 3-Oxodecanoyl-CoA + NADH + H+ (R04743, EC 1.1.1.35). Catalysed by 3-hydroxyacyl-CoA dehydrogenase: CIT39_27065.
16. 3-Oxodecanoyl-CoA <=> Octanoyl-CoA + Acetyl-CoA. Reaction R03778. No gene is listed for this step.
17. Octanoyl-CoA => trans-Oct-2-enoyl-CoA. Octanoyl-CoA + FAD <=> trans-Oct-2-enoyl-CoA + FADH2 (R03777, EC 1.3.8.7, 1.3.99.-). Catalysed by acyl-CoA dehydrogenase: CIT39_24860, CIT39_08290, CIT39_11290, CIT39_08570, CIT39_29660, CIT39_29785, CIT39_22845, CIT39_18610, CIT39_10770, CIT39_00145, CIT39_00240, CIT39_03590, CIT39_03735, CIT39_08325; acyl-CoA dehydrogenase: CIT39_05390.
18. trans-Oct-2-enoyl-CoA <=> (S)-3-Hydroxyoctanoyl-CoA. (S)-3-Hydroxyoctanoyl-CoA <=> trans-Oct-2-enoyl-CoA + H2O (R04746, EC 4.2.1.17). Catalysed by enoyl-CoA hydratase: CIT39_08790; 3-hydroxyacyl-CoA dehydrogenase / enoyl-CoA hydratase / 3-hydroxybutyryl-CoA epimerase: CIT39_05400, CIT39_00655.
19. (S)-3-Hydroxyoctanoyl-CoA <=> 3-Oxooctanoyl-CoA. (S)-3-Hydroxyoctanoyl-CoA + NAD+ <=> 3-Oxooctanoyl-CoA + NADH + H+ (R04745, EC 1.1.1.35). Catalysed by 3-hydroxyacyl-CoA dehydrogenase / enoyl-CoA hydratase / 3-hydroxybutyryl-CoA epimerase: CIT39_05400, CIT39_00655; 3-hydroxyacyl-CoA dehydrogenase: CIT39_27065.
20. 3-Oxooctanoyl-CoA <=> Hexanoyl-CoA + Acetyl-CoA. Reaction R04747. No gene is listed for this step.
21. Hexanoyl-CoA => trans-Hex-2-enoyl-CoA. Hexanoyl-CoA + FAD <=> trans-Hex-2-enoyl-CoA + FADH2 (R04751, EC 1.3.8.7, 1.3.99.-). Catalysed by acyl-CoA dehydrogenase: CIT39_24860, CIT39_08290, CIT39_11290, CIT39_08570, CIT39_29660, CIT39_29785, CIT39_22845, CIT39_18610, CIT39_10770, CIT39_00145, CIT39_00240, CIT39_03590, CIT39_03735, CIT39_08325; acyl-CoA dehydrogenase: CIT39_05390.
22. trans-Hex-2-enoyl-CoA <=> (S)-Hydroxyhexanoyl-CoA. (S)-Hydroxyhexanoyl-CoA <=> trans-Hex-2-enoyl-CoA + H2O (R04749, EC 4.2.1.17). Catalysed by enoyl-CoA hydratase: CIT39_08790; 3-hydroxyacyl-CoA dehydrogenase / enoyl-CoA hydratase / 3-hydroxybutyryl-CoA epimerase: CIT39_05400, CIT39_00655.
23. (S)-Hydroxyhexanoyl-CoA <=> 3-Oxohexanoyl-CoA. (S)-Hydroxyhexanoyl-CoA + NAD+ <=> 3-Oxohexanoyl-CoA + NADH + H+ (R04748, EC 1.1.1.35). Catalysed by 3-hydroxyacyl-CoA dehydrogenase / enoyl-CoA hydratase / 3-hydroxybutyryl-CoA epimerase: CIT39_05400, CIT39_00655; 3-hydroxyacyl-CoA dehydrogenase: CIT39_27065.
24. 3-Oxohexanoyl-CoA <=> Butanoyl-CoA + Acetyl-CoA. Acetyl-CoA + Butanoyl-CoA <=> CoA + 3-Oxohexanoyl-CoA (R01177, EC 2.3.1.9). Catalysed by acetyl-CoA C-acetyltransferase: CIT39_22030, CIT39_33035, CIT39_18045, CIT39_02855, CIT39_11600, CIT39_11705, CIT39_08265, CIT39_05395, CIT39_27055, CIT39_01375, CIT39_00650.
25. Butanoyl-CoA => Crotonoyl-CoA. Butanoyl-CoA + FAD <=> FADH2 + Crotonoyl-CoA (R01175, EC 1.3.8.7, 1.3.99.-). Catalysed by acyl-CoA dehydrogenase: CIT39_24860, CIT39_08290, CIT39_11290, CIT39_08570, CIT39_29660, CIT39_29785, CIT39_22845, CIT39_18610, CIT39_10770, CIT39_00145, CIT39_00240, CIT39_03590, CIT39_03735, CIT39_08325; acyl-CoA dehydrogenase: CIT39_05390.
26. Crotonoyl-CoA <=> (S)-3-Hydroxybutanoyl-CoA. (S)-3-Hydroxybutanoyl-CoA <=> Crotonoyl-CoA + H2O (R03026, EC 4.2.1.17). Catalysed by enoyl-CoA hydratase: CIT39_08790; 3-hydroxyacyl-CoA dehydrogenase / enoyl-CoA hydratase / 3-hydroxybutyryl-CoA epimerase: CIT39_05400, CIT39_00655.
27. (S)-3-Hydroxybutanoyl-CoA <=> Acetoacetyl-CoA. (S)-3-Hydroxybutanoyl-CoA + NAD+ <=> Acetoacetyl-CoA + NADH + H+ (R01975, EC 1.1.1.35). Catalysed by 3-hydroxyacyl-CoA dehydrogenase / enoyl-CoA hydratase / 3-hydroxybutyryl-CoA epimerase: CIT39_05400, CIT39_00655; 3-hydroxyacyl-CoA dehydrogenase: CIT39_27065.
28. Acetoacetyl-CoA <=> Acetyl-CoA. 2 Acetyl-CoA <=> CoA + Acetoacetyl-CoA (R00238, EC 2.3.1.9). Catalysed by acetyl-CoA C-acetyltransferase: CIT39_22030, CIT39_33035, CIT39_18045, CIT39_02855, CIT39_11600, CIT39_11705, CIT39_08265, CIT39_05395, CIT39_27055, CIT39_01375, CIT39_00650.

Further reactions
- Hexadecanoic acid <=> Palmitoyl-CoA. ATP + Hexadecanoic acid + CoA <=> AMP + Palmitoyl-CoA + Diphosphate (R01280, EC 6.2.1.3). Catalysed by long-chain-fatty-acid---CoA ligase: CIT39_29595, CIT39_21070, pimA (CIT39_27060), CIT39_27890, CIT39_27590, CIT39_27750.
- (S)-3-Hydroxybutanoyl-CoA <=> (R)-3-Hydroxybutanoyl-CoA (R03276, EC 5.1.2.3). Catalysed by 3-hydroxyacyl-CoA dehydrogenase / enoyl-CoA hydratase / 3-hydroxybutyryl-CoA epimerase: CIT39_05400, CIT39_00655.
- Glutaryl-CoA => Crotonoyl-CoA. Glutaryl-CoA + FAD <=> FADH2 + Crotonoyl-CoA + CO2 (R02487, EC 1.3.8.6). Catalysed by glutaryl-CoA dehydrogenase: CIT39_06905.
- Primary alcohol <=> Aldehyde. Primary alcohol + NAD+ <=> Aldehyde + NADH + H+ (R00623, EC 1.1.1.1). Catalysed by S-(hydroxymethyl)glutathione dehydrogenase / alcohol dehydrogenase: CIT39_22245, CIT39_28530, CIT39_27435; alcohol dehydrogenase, propanol-preferring: CIT39_07575, CIT39_21520, adhP (CIT39_19615), CIT39_12370.
- Aldehyde <=> Fatty acid. Aldehyde + NAD+ + H2O <=> Fatty acid + NADH + H+ (R00631, EC 1.2.1.3). Catalysed by aldehyde dehydrogenase (NAD+): CIT39_07740, CIT39_01850.
- Fatty acid => alpha-Hydroxy fatty acid. [Reduced NADPH---hemoprotein reductase] + Fatty acid + Oxygen <=> alpha-Hydroxy fatty acid + [Oxidized NADPH---hemoprotein reductase] + H2O (R04121, EC 1.14.14.1). Catalysed by cytochrome P450 / NADPH-cytochrome P450 reductase: CIT39_07995.
- Oxidized rubredoxin => Reduced rubredoxin. 2 Reduced rubredoxin + NAD+ + H+ <=> 2 Oxidized rubredoxin + NADH (R02000, EC 1.18.1.3). Catalysed by 3-phenylpropionate/trans-cinnamate dioxygenase ferredoxin reductase component: CIT39_07805.

This pathway is Fatty acid degradation - Bradyrhizobium symbiodeficiens.
KEGG pathway bsym00071
Class: Metabolism > Lipid metabolism

Modules complete in this genome
- beta-Oxidation, acyl-CoA synthesis (M00086)
- beta-Oxidation (M00087)
